Organism: Sphingobium fontiphilum. Proteins placed by automatic annotation (unreviewed entries).

Sub-pathway: 2-hydroxy-3-oxobutyl phosphate from D-ribulose 5-phosphate
Step 1 of 1: 3,4-dihydroxy-2-butanone-4-phosphate synthase (EC 4.1.99.12). Genes: ribB (GGR44_002209, A0A7W6GNR0)
  D-ribulose 5-phosphate = (2S)-2-hydroxy-3-oxobutyl phosphate + formate + H(+) [RHEA:18457]

Sub-pathway: 5-amino-6-(D-ribitylamino)uracil from GTP
Step 1 of 4: GTP cyclohydrolase II (EC 3.5.4.25). Genes: ribA (GGR44_002287, A0A7W6GNT9)
  GTP + 4 H2O = 2,5-diamino-6-hydroxy-4-(5-phosphoribosylamino)-pyrimidine + formate + 2 phosphate + 3 H(+) [RHEA:23704]

Sub-pathway: riboflavin from 2-hydroxy-3-oxobutyl phosphate and 5-amino-6-(D-ribitylamino)uracil
Step 1 of 2: 6,7-dimethyl-8-ribityllumazine synthase (EC 2.5.1.78). Genes: ribH (GGR44_002210, A0A7W6GPH6)
  (2S)-2-hydroxy-3-oxobutyl phosphate + 5-amino-6-(D-ribitylamino)uracil = 6,7-dimethyl-8-(1-D-ribityl)lumazine + phosphate + 2 H2O + H(+) [RHEA:26152]

Not placed at a step:
Other members. Genes: GGR44_002207 (A0A7W6DP59)

Pathway: riboflavin biosynthesis (cofactor biosynthesis) in Sphingobium fontiphilum.
